Citric Acid Cycle in Azohydromonas lata NBRC 102462
Subsystem of EMBL GEMs Azohydromonas lata NBRC 102462, a genome-scale metabolic model of Azohydromonas lata NBRC 102462. It holds 11 reactions and 18 genes.
The model file names no subsystems; reactions are grouped by the subsystem or pathway that their identifiers have in BiGG, VMH, KEGG or MetaCyc, so a group may be only a fragment of its pathway.

1. Oxoglutarate dehydrogenase (dihydrolipoamide S-succinyltransferase) (AKGDb), EC 2.3.1.61
   Coenzyme A + S Succinyldihydrolipoamide => Succinyl-CoA + Dihydrolipoamide  (cytosol)
   Genes: WP_066341865.1 or WP_066342476.1

2. Succinyl-CoA synthetase (ADP-forming) (SUCOAS), EC 6.2.1.5
   ATP + Coenzyme A + Succinate <=> ADP + Phosphate + Succinyl-CoA  (cytosol)
   Genes: WP_066330568.1 and WP_066330569.1

3. Fumarase (FUM), EC 4.2.1.2
   Fumarate + H2O <=> L-Malate  (cytosol)
   Genes: WP_066331224.1 or WP_066331915.1

4. Malate dehydrogenase (MDH), EC 1.1.1.37
   L-Malate + Nicotinamide adenine dinucleotide <=> H+ + Nicotinamide adenine dinucleotide - reduced + Oxaloacetate  (cytosol)
   Genes: WP_066336641.1 or WP_066336762.1 or WP_084267461.1

5. Citrate synthase (CS), EC 2.3.3.3
   Acetyl-CoA + H2O + Oxaloacetate => Citrate + Coenzyme A + H+  (cytosol)
   Genes: WP_066332373.1 or WP_066336745.1

6. Aconitase (ACONT), EC 4.2.1.3
   Citrate <=> Isocitrate  (cytosol)
   Genes: WP_066336385.1 or WP_066336768.1 or WP_066340520.1

7. Aconitase (half-reaction B, Isocitrate hydro-lyase) (ACONTb), EC 4.2.1.3
   Cis-Aconitate + H2O <=> Isocitrate  (cytosol)
   Genes: WP_066336385.1 or WP_066336768.1 or WP_066340520.1

8. Isocitrate dehydrogenase (NADP) (ICDHyr), EC 1.1.1.42
   Isocitrate + Nicotinamide adenine dinucleotide phosphate <=> 2-Oxoglutarate + CO2 + Nicotinamide adenine dinucleotide phosphate - reduced  (cytosol)
   Genes: WP_066339622.1

9. 2-Oxogluterate dehydrogenase (AKGDH), EC 2.3.1.61
   2-Oxoglutarate + Coenzyme A + Nicotinamide adenine dinucleotide => CO2 + Nicotinamide adenine dinucleotide - reduced + Succinyl-CoA  (cytosol)
   Genes: WP_066342475.1 and WP_066342476.1 and WP_066342477.1

10. Aconitase (half-reaction A, Citrate hydro-lyase) (ACONTa), EC 4.2.1.3
   Citrate <=> Cis-Aconitate + H2O  (cytosol)
   Genes: WP_066336385.1 or WP_066336768.1 or WP_066340520.1

11. Succinate dehydrogenase (SUCD1), EC 1.3.5.1
   Flavin adenine dinucleotide reduced + Fumarate => Flavin adenine dinucleotide oxidized + Succinate  (cytosol)
   Genes: WP_066337242.1